Methylglyoxal degradation in Sulfuritalea hydrogenivorans sk43H

Class: Secondary metabolite metabolism. Proteins placed by automatic annotation (unreviewed entries).

Sub-pathway: (R)-lactate from methylglyoxal
Step 1 of 2: lactoylglutathione lyase (EC 4.4.1.5). Genes: gloA (SUTH_03140, W0SMA4)
  (R)-S-lactoylglutathione = methylglyoxal + glutathione [RHEA:19069]
Step 2 of 2: hydroxyacylglutathione hydrolase (EC 3.1.2.6). Genes: gloB (SUTH_01169, W0SCN6)
  an S-(2-hydroxyacyl)glutathione + H2O = a 2-hydroxy carboxylate + glutathione + H(+) [RHEA:21864]
